Organism: Canis lupus familiaris
Source: Rat Genome Database Pathway Ontology annotations
Evidence codes: ISO sequence orthology

Genes annotated directly: ISO from SMPDB (11):
- FAH (fumarylacetoacetate hydrolase)
- FARSA (phenylalanyl-tRNA synthetase subunit alpha)
- FARSB (phenylalanyl-tRNA synthetase subunit beta)
- GOT1 (glutamic-oxaloacetic transaminase 1)
- GSTZ1 (glutathione S-transferase zeta 1)
- HGD (homogentisate 1,2-dioxygenase)
- HPD (4-hydroxyphenylpyruvate dioxygenase)
- IL4I1 (interleukin 4 induced 1)
- PAH (phenylalanine hydroxylase)
- TAT (tyrosine aminotransferase)
- YARS1 (tyrosyl-tRNA synthetase 1)

Pathway: phenylketonuria pathway
A group of autosomal recessive disorders resulting from alterations in amino acid metabolism, mostly due to deficiency of hepatic phenylalanine hydroxylase. The enzyme catalyzes the hydroxylation of phenylalanine to tyrosine.
Identifier: PW:0001805
Synonyms: Følling's disease pathway; phenylalaninemia pathway; phenylketonuria disease pathway; PKU pathway
Parent terms: is a inborn error of amino acid metabolism pathway; is a inborn error of brain metabolic pathway
